Organism: Eikenella corrodens CC92I. Proteins placed by automatic annotation (unreviewed entries).

Sub-pathway: glycolate from 2-phosphoglycolate
Step 1 of 1: phosphoglycolate phosphatase (EC 3.1.3.18). Genes: HMPREF1177_00011 (V7IDT1)
  2-phosphoglycolate + H2O = glycolate + phosphate [RHEA:14369]

Pathway: glycolate biosynthesis (organic acid metabolism) in Eikenella corrodens CC92I.
